Citric acid cycle in Ruminococcus faecis ERR1022432
Subsystem of AGORA2 Ruminococcus faecis ERR1022432, a genome-scale metabolic model of Ruminococcus faecis ERR1022432, version 2.01. It holds 9 reactions and 15 genes.

reaction | equation | compartment | EC | gene rule | PMID
Oxaloacetate synthase, reversible | Citrate + Coenzyme A + proton ⇌ Acetyl-CoA + Water + Oxaloacetate | cytosol | 2.3.3.1, 2.3.3.3, 4.1.3.7 | ERR1022432.contigs.RAST.CDS.6704 or ERR1022432.contigs.RAST.CDS.1207 or ERR1022432.contigs.RAST.CDS.1836 or ERR1022432.contigs.RAST.CDS.3225 | -
phosphoenolpyruvate carboxykinase | ATP + Oxaloacetate ⇌ ADP + Carbon dioxide + Phosphoenolpyruvate | cytosol | 4.1.1.49 | ERR1022432.contigs.RAST.CDS.6109 or ERR1022432.contigs.RAST.CDS.6696 | -
succinate dehyrdogenase | Flavin adenine dinucleotide reduced + Ubiquinone-8 ⇌ Flavin adenine dinucleotide oxidized + Ubiquinol-8 | cytosol | 1.3.99.1 | (ERR1022432.contigs.RAST.CDS.2627 or ERR1022432.contigs.RAST.CDS.112) and ERR1022432.contigs.RAST.CDS.2626 | -
fumarate reductase | Fumarate + Menaquinol 8 → Menaquinone 8 + Succinate | cytosol | 1.3.99.1 | (ERR1022432.contigs.RAST.CDS.2627 or ERR1022432.contigs.RAST.CDS.112) or unknown genes and (ERR1022432.contigs.RAST.CDS.4107 or ERR1022432.contigs.RAST.CDS.4108) and unknown gene) or (ERR1022432.contigs.RAST.CDS.2626 and (ERR1022432.contigs.RAST.CDS.112 or ERR1022432.contigs.RAST.CDS.2627)) | -
succinate dehydrogenase | Flavin adenine dinucleotide oxidized + Succinate ⇌ Flavin adenine dinucleotide reduced + Fumarate | cytosol | 1.3.5.2 | ((ERR1022432.contigs.RAST.CDS.112 or ERR1022432.contigs.RAST.CDS.2627) and unknown gene and ERR1022432.contigs.RAST.CDS.2626) or (ERR1022432.contigs.RAST.CDS.4108 or ERR1022432.contigs.RAST.CDS.4107) | -
fumarate reductase | 2-Demethylmenaquinol 8 + Fumarate → 2-Demethylmenaquinone 8 + Succinate | cytosol | 1.3.99.1 | (ERR1022432.contigs.RAST.CDS.2627 or ERR1022432.contigs.RAST.CDS.112) or unknown genes and (ERR1022432.contigs.RAST.CDS.4108 or ERR1022432.contigs.RAST.CDS.4107) and unknown genes or ((ERR1022432.contigs.RAST.CDS.2627 or ERR1022432.contigs.RAST.CDS.112) and ERR1022432.contigs.RAST.CDS.2626) | -
succinate dehydrogenase (irreversible) | Ubiquinone-8 + Succinate → Fumarate + Ubiquinol-8 | cytosol | 1.3.5.2 | (ERR1022432.contigs.RAST.CDS.2627 or ERR1022432.contigs.RAST.CDS.112) or unknown genes and (ERR1022432.contigs.RAST.CDS.4107 or ERR1022432.contigs.RAST.CDS.4108)) or (ERR1022432.contigs.RAST.CDS.2626 and (ERR1022432.contigs.RAST.CDS.2627 or ERR1022432.contigs.RAST.CDS.112)) | -
fumarate reductase | Fumarate + Ubiquinol-8 → Ubiquinone-8 + Succinate | cytosol | 1.3.99.1 | - | -
Fumarase | Fumarate + Water ⇌ L-malate | cytosol | 4.2.1.2 | ERR1022432.contigs.RAST.CDS.7387 or ERR1022432.contigs.RAST.CDS.1543 or ERR1022432.contigs.RAST.CDS.7388 or ERR1022432.contigs.RAST.CDS.1542 | -

Genes: ERR1022432.contigs.RAST.CDS.2627, ERR1022432.contigs.RAST.CDS.112, ERR1022432.contigs.RAST.CDS.4107, ERR1022432.contigs.RAST.CDS.4108, ERR1022432.contigs.RAST.CDS.2626, ERR1022432.contigs.RAST.CDS.7387, ERR1022432.contigs.RAST.CDS.1543, ERR1022432.contigs.RAST.CDS.7388, ERR1022432.contigs.RAST.CDS.1542, ERR1022432.contigs.RAST.CDS.6704, ERR1022432.contigs.RAST.CDS.1207, ERR1022432.contigs.RAST.CDS.1836, ERR1022432.contigs.RAST.CDS.3225, ERR1022432.contigs.RAST.CDS.6109, ERR1022432.contigs.RAST.CDS.6696